# Protein export - Agrobacterium fabrum
KEGG pathway atu03060
Organism: Agrobacterium fabrum (Prokaryotes > Bacteria > Alphaproteobacteria > Agrobacterium)
Genes are placed on KEGG's reference pathway by orthology. The organism may not use every step.
Class: Genetic Information Processing > Folding, sorting and degradation

The protein export is the active transport of proteins from the cytoplasm to the exterior of the cell, or to the periplasmic compartment in Gram-negative bacteria. The sec dependent pathway is the general protein export system that transports newly synthesized proteins into or across the cell membrane. The translocation channel is formed from a conserved trimeric membrane protein complex, called the Sec61/SecY complex. The twin-arginine translocation (Tat) pathway is another protein transport system that transports folded proteins in bacteria, archaea, and chloroplasts. Many Tat systems comprise three functionally different membrane proteins, TatA, TatB, and TatC, but TatA and TatE seem to have overlapping functions, with TatA having by far the more important role.

Genes:
prlA (Atu1927): Preprotein translocase SECY subunit [K03076]
secE (Atu1962): secretion protein [K03073]
secG (Atu1619): protein-export membrane protein SECG [K03075]
secD (Atu1562): protein-export membrane protein SECD [K12257]
yajC (Atu1563): preprotein tranlocase protein [K03210]
yidC (Atu0384): preprotein translocase 60 kD membrane subunit [K03217]
secA (Atu3520): preprotein translocase SECA subunit [K03070; EC 7.4.2.8]
secB (Atu0006): protein-export protein SECB [K03071]
ffh (Atu2697): signal recognition particle protein [K03106; EC 3.6.5.4]
fstY (Atu2693): cell division particle [K03110]
tatA (Atu1706): SEC-independent protein translocase protein [K03116]
tatB (Atu1705): SEC-independent protein translocase protein [K03117]
tatC (Atu1704): SEC-independent protein translocase protein [K03118]
sipf (Atu1034): prokaryotic type I signal peptidase [K03100; EC 3.4.21.89]
lspA (Atu0342): lipoprotein signal peptidase [K03101; EC 3.4.23.36]
